Pathway: Phosphonate and phosphinate metabolism - Pseudosulfitobacter pseudonitzschiae
KEGG pathway spse00440
Organism: Pseudosulfitobacter pseudonitzschiae (Prokaryotes > Bacteria > Alphaproteobacteria > Pseudosulfitobacter)
Genes are placed on KEGG's reference pathway by orthology. The organism may not use every step.
Class: Metabolism > Metabolism of other amino acids

[Reactions]
- Methylphosphonate => alpha-D-Ribose 1-methylphosphonate 5-triphosphate. ATP + Methylphosphonate <=> alpha-D-Ribose 1-methylphosphonate 5-triphosphate + Adenine (R10185, EC 2.7.8.37). Catalysed by alpha-D-ribose 1-methylphosphonate 5-triphosphate synthase subunit PhnL: phnL (SULPSESMR1_00531), phnL (SULPSESMR1_03696); alpha-D-ribose 1-methylphosphonate 5-triphosphate synthase subunit PhnI: phnI (SULPSESMR1_00534), phnI (SULPSESMR1_03693); alpha-D-ribose 1-methylphosphonate 5-triphosphate synthase subunit PhnH: phnH (SULPSESMR1_00535), SULPSESMR1_03692; alpha-D-ribose 1-methylphosphonate 5-triphosphate synthase subunit PhnG: phnG (SULPSESMR1_00536).
- alpha-D-Ribose 1-methylphosphonate 5-triphosphate => alpha-D-Ribose 1-methylphosphonate 5-phosphate. alpha-D-Ribose 1-methylphosphonate 5-triphosphate + H2O <=> alpha-D-Ribose 1-methylphosphonate 5-phosphate + Diphosphate (R10186, EC 3.6.1.63). Catalysed by alpha-D-ribose 1-methylphosphonate 5-triphosphate diphosphatase: phnM (SULPSESMR1_00529), phnM (SULPSESMR1_02396), phnM (SULPSESMR1_03697), phnM (SULPSESMR1_03732).
- alpha-D-Ribose 1-methylphosphonate 5-phosphate => Methane + alpha-D-Ribose 1,2-cyclic phosphate 5-phosphate. alpha-D-Ribose 1-methylphosphonate 5-phosphate + S-Adenosyl-L-methionine + Reduced acceptor <=> alpha-D-Ribose 1,2-cyclic phosphate 5-phosphate + Methane + L-Methionine + 5'-Deoxyadenosine + Acceptor (R10204, EC 4.7.1.1). Catalysed by alpha-D-ribose 1-methylphosphonate 5-phosphate C-P lyase: phnJ (SULPSESMR1_00533), phnJ (SULPSESMR1_03694).
- alpha-D-Ribose 1,2-cyclic phosphate 5-phosphate => D-Ribose 1,5-bisphosphate. alpha-D-Ribose 1,2-cyclic phosphate 5-phosphate + H2O <=> D-Ribose 1,5-bisphosphate (R10205, EC 3.1.4.55). Catalysed by phosphoribosyl 1,2-cyclic phosphate phosphodiesterase: SULPSESMR1_00882.
